AGORA2 Acinetobacter guillouiae MSP4 18: Benzoate degradation
Organism: Acinetobacter guillouiae MSP4 18
11 reactions and 22 genes.

- Muconolactone <=> 5-Oxo-4,5-dihydrofuran-2-acetate in the cytosol. 2-Oxo-2,5-dihydrofuran-5-acetate delta3-delat2-isomerase (EC 5.3.3.4), encoded by L291_RS22875. MetaNetX MNXR3657.
- 5-Oxo-4,5-dihydrofuran-2-acetate + H2O => 3-Oxoadipate + H+ in the cytosol. 3-oxoadipate enol-lactone hydrolase (EC 3.1.1.24), encoded by L291_RS12970 or L291_RS17875 or L291_RS00005. MetaNetX MNXR4008.
- 2-Hydroxymuconate <=> 4-Oxalocrotonate in the cytosol. 4-oxalocrotonate tautomerase (EC 5.3.2.6), encoded by L291_RS03595. MetaNetX MNXR59574.
- Protocatechuate + O2 => 3-Carboxy-cis,cis-muconate + 2 H+ in the cytosol. protocatechuate 3,4-dioxygenase (EC 1.13.11.3), encoded by L291_RS17855 or L291_RS17860. MetaNetX MNXR4119.
- 2-Carboxy-2,5-dihydro-5-oxofuran-2-acetate <=> 3-Carboxy-cis,cis-muconate + H+ in the cytosol. 2-Carboxy-2,5-dihydro-5-oxofuran-2-acetate lyase (decyclizing) (EC 5.5.1.2), encoded by L291_RS17880. MetaNetX MNXR3655.
- benzoate + H+ + NADH + O2 => cis-1,2-dihydroxycyclohexa-3,5-diene-1-carboxylate + NAD+ in the cytosol. benzoate 1,2-dioxygenase (EC 1.14.12.10), encoded by (L291_RS20875 or L291_RS00110 or L291_RS03770) or (L291_RS00105 or L291_RS03765 or L291_RS00055 or L291_RS20880). MetaNetX MNXR986.
- cis-1,2-dihydroxycyclohexa-3,5-diene-1-carboxylate + NAD+ => Catechol + CO2 + H+ + NADH in the cytosol. 1,2-dihydrodihydroxybenzoate dehydrogenase (EC 1.3.1.25), encoded by L291_RS20865. MetaNetX MNXR989.
- Catechol + O2 => cis,cis-Muconate + H+ in the cytosol. catechol 1,2-dioxygenase (EC 1.13.11.1), encoded by L291_RS20885 or L291_RS15345 or L291_RS00760. MetaNetX MNXR1048.
- cis,cis-Muconate + H+ <=> mucolactone in the cytosol. muconate cycloisomerase (EC 5.5.1.1), encoded by L291_RS22880. MetaNetX MNXR3656.
- benzoate + H+ + NADPH + O2 => cis-1,2-dihydroxycyclohexa-3,5-diene-1-carboxylate + NADP+ in the cytosol. Benzoate 1,2-dioxygenase, NADP (EC 1.14.12.10), encoded by (L291_RS20875 or L291_RS00110 or L291_RS03770) or (L291_RS03765 or L291_RS00105 or L291_RS00055 or L291_RS20880). MetaNetX MNXR16233.
- 2-Carboxy-2,5-dihydro-5-oxofuran-2-acetate + H+ => 5-Oxo-4,5-dihydrofuran-2-acetate + CO2 in the cytosol. 4-carboxymuconolactone decarboxylase (EC 4.1.1.44), encoded by L291_RS17865 or L291_RS19510. MetaNetX MNXR228.

Genes: L291_RS22875, L291_RS03595, L291_RS17855, L291_RS17860, L291_RS20875, L291_RS00110, L291_RS03770, L291_RS00105, L291_RS03765, L291_RS00055, L291_RS20880, L291_RS20865, L291_RS20885, L291_RS15345, L291_RS00760, L291_RS17865, L291_RS19510, L291_RS22880, L291_RS12970, L291_RS17875, L291_RS00005, L291_RS17880